Ectoine biosynthesis in Nitratireductor aquibiodomus

Class: Amine and polyamine biosynthesis. Proteins placed by automatic annotation (unreviewed entries).

Sub-pathway: L-ectoine from L-aspartate 4-semialdehyde
Step 1 of 3: diaminobutyrate--2-oxoglutarate transaminase (EC 2.6.1.76). Genes: SAMN05216452_1960 (A0A1H4K5Y5)
  L-2,4-diaminobutanoate + 2-oxoglutarate = L-aspartate 4-semialdehyde + L-glutamate [RHEA:11160]
Step 2 of 3: diaminobutyrate acetyltransferase (EC 2.3.1.178). Genes: ectA (SAMN05216452_1959, A0A1H4K4K2)
  L-2,4-diaminobutanoate + acetyl-CoA = (2S)-4-acetamido-2-aminobutanoate + CoA + H(+) [RHEA:16901]
Step 3 of 3: ectoine synthase (EC 4.2.1.108). Genes: ectC (SAMN05216452_1961, A0A1H4K5X3)
  (2S)-4-acetamido-2-aminobutanoate = L-ectoine + H2O [RHEA:17281]
